Chorismate biosynthesis in Nocardia uniformis

Class: Metabolic intermediate biosynthesis. Proteins placed by automatic annotation (unreviewed entries).

Sub-pathway: chorismate from D-erythrose 4-phosphate and phosphoenolpyruvate
Step 1 of 7: 3-deoxy-7-phosphoheptulonate synthase (EC 2.5.1.54). Genes: HLB23_20320 (A0A849C774), HLB23_17640 (A0A849CEJ5)
  D-erythrose 4-phosphate + phosphoenolpyruvate + H2O = 7-phospho-2-dehydro-3-deoxy-D-arabino-heptonate + phosphate [RHEA:14717]
Step 2 of 7: 3-dehydroquinate synthase (EC 4.2.3.4). Genes: aroB (HLB23_17240, A0A849CEF1)
  7-phospho-2-dehydro-3-deoxy-D-arabino-heptonate = 3-dehydroquinate + phosphate [RHEA:21968]
Step 3 of 7: 3-dehydroquinate dehydratase (EC 4.2.1.10). Genes: aroQ (HLB23_32080, A0A849C6R4)
  3-dehydroquinate = 3-dehydroshikimate + H2O [RHEA:21096]
Step 5 of 7: shikimate kinase (EC 2.7.1.71). Genes: aroK (HLB23_17245, A0A849BYK4)
  shikimate + ATP = 3-phosphoshikimate + ADP + H(+) [RHEA:13121]
Step 6 of 7: 3-phosphoshikimate 1-carboxyvinyltransferase (EC 2.5.1.19). Genes: aroA (HLB23_07300, A0A849BSV3)
  3-phosphoshikimate + phosphoenolpyruvate = 5-O-(1-carboxyvinyl)-3-phosphoshikimate + phosphate [RHEA:21256]
Step 7 of 7: chorismate synthase (EC 4.2.3.5). Genes: aroC (HLB23_17250, A0A849BYG6)
  5-O-(1-carboxyvinyl)-3-phosphoshikimate = chorismate + phosphate [RHEA:21020]
